MapMan bin: Multi-process regulation > circadian clock system > evening element regulation
Species: Brassica oleracea
Database: MapMan bin assignment (PLAZA 5.0)
Identifier: 27.1.6
Parent bin: Multi-process regulation > circadian clock system
Child terms with annotated genes: Multi-process regulation > circadian clock system > evening element regulation > transcriptional co-activator (LNK) (4); Multi-process regulation > circadian clock system > evening element regulation > clock factor (REVEILLE) (8); Multi-process regulation > circadian clock system > evening element regulation > Evening Complex (EC) (20)

Multi-process regulation > circadian clock system > evening element regulation > transcriptional co-activator (LNK) (4):
- BolC3t18469H
- BolC6t37405H
- BolC8t50577H
- BolC9t53878H

Multi-process regulation > circadian clock system > evening element regulation > clock factor (REVEILLE) (8):
BolC5t34498H BolC3t14222H BolC1t05446H BolC9t57098H BolC5t28839H BolC3t12679H BolC9t53002H BolC9t60115H

Multi-process regulation > circadian clock system > evening element regulation > Evening Complex (EC) (20):
BolC1t03259H BolC1t04237H BolC2t09063H BolC3t15052H BolC3t15463H BolC3t17447H BolC3t17448H BolC3t19354H BolC4t22358H BolC4t22360H BolC4t27116H BolC4t28279H BolC5t30291H BolC5t32947H BolC6t38526H BolC6t38585H BolC6t39736H BolC6t39957H BolC8t51413H BolC8t51934H
